Organism: Brassica napus
Source: MapMan bin assignment (PLAZA 5.0)

Genes assigned to this bin (19):
A03p20570, A03p27820, A03p32320, A04p28450, A05p07130, A06p30040, A06p39520, A08p09620, A09p04250, A09p08220, C03p24170, C03p33550, C03p39370, C03p63170, C04p08500, C04p65750, C07p38750, C09p04490, C09p09290

MapMan bin: Nucleotide metabolism > purines > phosphotransfers > adenylate kinase
Identifier: 6.1.4.1
Parent bin: Nucleotide metabolism > purines > phosphotransfers
